# glysoja_014136 targets

Organism: Glycine soja
Source: PlantRegMap
Method: promoter scan with the factor's binding motif, no further support

Genes with the motif in their promoter (615):
glysoja_000080, glysoja_000094, glysoja_000245, glysoja_000298, glysoja_000324, glysoja_000469, glysoja_000483, glysoja_000573, glysoja_000786, glysoja_000831, glysoja_001135, glysoja_001164, glysoja_001241, glysoja_001263, glysoja_001478, glysoja_001594, glysoja_001654, glysoja_001691, glysoja_001926, glysoja_001927, glysoja_001971, glysoja_002074, glysoja_002204, glysoja_002210, glysoja_002225,
glysoja_002281, glysoja_002284, glysoja_002294, glysoja_002408, glysoja_002499, glysoja_002539, glysoja_002607, glysoja_002617, glysoja_002673, glysoja_003142, glysoja_003249, glysoja_003296, glysoja_003386, glysoja_003430, glysoja_003484, glysoja_003579, glysoja_003649, glysoja_003815, glysoja_003861, glysoja_003945, glysoja_004179, glysoja_004188, glysoja_004194, glysoja_004199, glysoja_004362,
glysoja_004675, glysoja_004720, glysoja_004734, glysoja_004944, glysoja_004967, glysoja_004996, glysoja_005058, glysoja_005183, glysoja_005295, glysoja_005414, glysoja_005479, glysoja_005484, glysoja_005538, glysoja_005572, glysoja_005573, glysoja_005811, glysoja_005895, glysoja_005900, glysoja_005927, glysoja_006172, glysoja_006205, glysoja_006287, glysoja_006538, glysoja_006692, glysoja_006720,
glysoja_006732, glysoja_006739, glysoja_006775, glysoja_006838, glysoja_006936, glysoja_006944, glysoja_006987, glysoja_007004, glysoja_007013, glysoja_007035, glysoja_007262, glysoja_007361, glysoja_007464, glysoja_007501, glysoja_007564, glysoja_007604, glysoja_007823, glysoja_007912, glysoja_008006, glysoja_008010, glysoja_008012, glysoja_008013, glysoja_008059, glysoja_008230, glysoja_008275,
glysoja_008334, glysoja_008375, glysoja_008422, glysoja_008530, glysoja_008669, glysoja_008749, glysoja_008756, glysoja_008788, glysoja_008851, glysoja_008866, glysoja_008893, glysoja_008911, glysoja_008968, glysoja_009188, glysoja_009201, glysoja_009380, glysoja_009388, glysoja_009653, glysoja_009992, glysoja_010006, glysoja_010071, glysoja_010129, glysoja_010150, glysoja_010196, glysoja_010273,
glysoja_010281, glysoja_010292, glysoja_010420, glysoja_010464, glysoja_010480, glysoja_010511, glysoja_010866, glysoja_011039, glysoja_011384, glysoja_011412, glysoja_011492, glysoja_011562, glysoja_011658, glysoja_011732, glysoja_011741, glysoja_011834, glysoja_012041, glysoja_012114, glysoja_012166, glysoja_012239, glysoja_012340, glysoja_012379, glysoja_012436, glysoja_012495, glysoja_012552,
glysoja_012760, glysoja_012812, glysoja_012897, glysoja_013584, glysoja_013612, glysoja_013634, glysoja_013686, glysoja_013767, glysoja_013769, glysoja_013876, glysoja_013883, glysoja_013999, glysoja_014023, glysoja_014025, glysoja_014044, glysoja_014088, glysoja_014106, glysoja_014160, glysoja_014187, glysoja_014287, glysoja_014382, glysoja_014443, glysoja_014470, glysoja_014504, glysoja_014564,
glysoja_014572, glysoja_014914, glysoja_015087, glysoja_015159, glysoja_015301, glysoja_015326, glysoja_015346, glysoja_015366, glysoja_015375, glysoja_015399, glysoja_015589, glysoja_015753, glysoja_015792, glysoja_015816, glysoja_015847, glysoja_015964, glysoja_015994, glysoja_016020, glysoja_016078, glysoja_016079, glysoja_016104, glysoja_016157, glysoja_016211, glysoja_016212, glysoja_016218,
glysoja_016428, glysoja_016533, glysoja_016542, glysoja_016544, glysoja_016636, glysoja_016708, glysoja_016757, glysoja_016795, glysoja_016893, glysoja_016972, glysoja_017047, glysoja_017048, glysoja_017100, glysoja_017131, glysoja_017208, glysoja_017298, glysoja_017466, glysoja_017621, glysoja_017813, glysoja_017847, glysoja_018096, glysoja_018209, glysoja_018336, glysoja_018362, glysoja_018407,
glysoja_018597, glysoja_018757, glysoja_018989, glysoja_019093, glysoja_019163, glysoja_019189, glysoja_019212, glysoja_019251, glysoja_019281, glysoja_019282, glysoja_019454, glysoja_019765, glysoja_019816, glysoja_019838, glysoja_020099, glysoja_020195, glysoja_020318, glysoja_020913, glysoja_020953, glysoja_020961, glysoja_021232, glysoja_021348, glysoja_021447, glysoja_021495, glysoja_021545,
glysoja_021570, glysoja_021604, glysoja_021618, glysoja_021620, glysoja_021676, glysoja_021768, glysoja_021786, glysoja_021800, glysoja_022015, glysoja_022129, glysoja_022289, glysoja_022444, glysoja_022612, glysoja_022644, glysoja_022651, glysoja_022752, glysoja_022842, glysoja_022859, glysoja_022897, glysoja_022915, glysoja_023005, glysoja_023068, glysoja_023183, glysoja_023245, glysoja_023320,
glysoja_023326, glysoja_023628, glysoja_023732, glysoja_023810, glysoja_023911, glysoja_024053, glysoja_024109, glysoja_024141, glysoja_024193, glysoja_024242, glysoja_024323, glysoja_024583, glysoja_024627, glysoja_024648, glysoja_024684, glysoja_024746, glysoja_024775, glysoja_024783, glysoja_024817, glysoja_024862, glysoja_024984, glysoja_025158, glysoja_025159, glysoja_025215, glysoja_025217,
glysoja_025234, glysoja_025268, glysoja_025288, glysoja_025292, glysoja_025443, glysoja_025537, glysoja_025583, glysoja_025657, glysoja_025749, glysoja_025753, glysoja_025844, glysoja_026151, glysoja_026158, glysoja_026242, glysoja_026270, glysoja_026280, glysoja_026329, glysoja_026546, glysoja_026706, glysoja_026732, glysoja_026789, glysoja_026939, glysoja_026987, glysoja_027098, glysoja_027099,
glysoja_027112, glysoja_027123, glysoja_027251, glysoja_027428, glysoja_027632, glysoja_028239, glysoja_028326, glysoja_028396, glysoja_028501, glysoja_028514, glysoja_028534, glysoja_028535, glysoja_028590, glysoja_028779, glysoja_028827, glysoja_028919, glysoja_029011, glysoja_029032, glysoja_029069, glysoja_029171, glysoja_029270, glysoja_029283, glysoja_029489, glysoja_029641, glysoja_029729,
glysoja_029761, glysoja_029909, glysoja_030161, glysoja_030162, glysoja_030228, glysoja_030240, glysoja_030330, glysoja_030372, glysoja_030402, glysoja_030631, glysoja_030655, glysoja_030662, glysoja_030688, glysoja_030787, glysoja_030832, glysoja_030874, glysoja_031161, glysoja_031188, glysoja_031212, glysoja_031251, glysoja_031252, glysoja_031467, glysoja_031552, glysoja_031584, glysoja_031596,
glysoja_031727, glysoja_031747, glysoja_031812, glysoja_031814, glysoja_032073, glysoja_032136, glysoja_032137, glysoja_032138, glysoja_032322, glysoja_032458, glysoja_032526, glysoja_032769, glysoja_032834, glysoja_032922, glysoja_032958, glysoja_033001, glysoja_033070, glysoja_033088, glysoja_033095, glysoja_033322, glysoja_033344, glysoja_033400, glysoja_033419, glysoja_033610, glysoja_033645,
glysoja_033844, glysoja_033925, glysoja_034016, glysoja_034034, glysoja_034258, glysoja_034278, glysoja_034632, glysoja_034688, glysoja_034755, glysoja_034771, glysoja_034799, glysoja_034800, glysoja_034836, glysoja_034843, glysoja_034882, glysoja_034929, glysoja_035014, glysoja_035030, glysoja_035142, glysoja_035168, glysoja_035261, glysoja_035379, glysoja_035701, glysoja_035745, glysoja_035761,
glysoja_035799, glysoja_035801, glysoja_035894, glysoja_036004, glysoja_036265, glysoja_036329, glysoja_036439, glysoja_036528, glysoja_036787, glysoja_036842, glysoja_036846, glysoja_036989, glysoja_037049, glysoja_037130, glysoja_037281, glysoja_037386, glysoja_037437, glysoja_037499, glysoja_037544, glysoja_037590, glysoja_037664, glysoja_037680, glysoja_037681, glysoja_037703, glysoja_037729,
glysoja_037740, glysoja_038119, glysoja_038122, glysoja_038286, glysoja_038288, glysoja_038292, glysoja_038331, glysoja_038367, glysoja_038388, glysoja_038592, glysoja_038690, glysoja_038691, glysoja_038833, glysoja_038844, glysoja_038862, glysoja_038876, glysoja_038888, glysoja_038933, glysoja_038979, glysoja_039233, glysoja_039296, glysoja_039326, glysoja_039329, glysoja_039392, glysoja_039422,
glysoja_039425, glysoja_039426, glysoja_039486, glysoja_039576, glysoja_039598, glysoja_039644, glysoja_039759, glysoja_039877, glysoja_039932, glysoja_040029, glysoja_040039, glysoja_040051, glysoja_040254, glysoja_040293, glysoja_040314, glysoja_040511, glysoja_040545, glysoja_040621, glysoja_040878, glysoja_040973, glysoja_041000, glysoja_041037, glysoja_041129, glysoja_041183, glysoja_041203,
glysoja_041233, glysoja_041248, glysoja_041337, glysoja_041456, glysoja_041469, glysoja_041496, glysoja_041577, glysoja_041728, glysoja_041741, glysoja_042054, glysoja_042234, glysoja_042335, glysoja_042367, glysoja_042425, glysoja_042671, glysoja_042696, glysoja_042707, glysoja_042745, glysoja_042754, glysoja_042833, glysoja_042945, glysoja_042975, glysoja_042981, glysoja_043045, glysoja_043128,
glysoja_043250, glysoja_043308, glysoja_043418, glysoja_043577, glysoja_043738, glysoja_043957, glysoja_043994, glysoja_044066, glysoja_044071, glysoja_044131, glysoja_044202, glysoja_044274, glysoja_044343, glysoja_044358, glysoja_044595, glysoja_044627, glysoja_044658, glysoja_044704, glysoja_044833, glysoja_044939, glysoja_045004, glysoja_045150, glysoja_045151, glysoja_045211, glysoja_045257,
glysoja_045319, glysoja_045531, glysoja_045735, glysoja_045825, glysoja_045869, glysoja_045991, glysoja_046019, glysoja_046185, glysoja_046199, glysoja_046361, glysoja_046375, glysoja_046378, glysoja_046475, glysoja_046491, glysoja_046517, glysoja_046525, glysoja_046546, glysoja_046548, glysoja_046610, glysoja_046679, glysoja_046737, glysoja_046763, glysoja_046818, glysoja_046834, glysoja_046893,
glysoja_046931, glysoja_046952, glysoja_046979, glysoja_047015, glysoja_047025, glysoja_047251, glysoja_047252, glysoja_047389, glysoja_047626, glysoja_047937, glysoja_048224, glysoja_048302, glysoja_048363, glysoja_048386, glysoja_048431, glysoja_048479, glysoja_048579, glysoja_048616, glysoja_048688, glysoja_048803, glysoja_048840, glysoja_048959, glysoja_048976, glysoja_048989, glysoja_049259,
glysoja_049417, glysoja_049483, glysoja_049537, glysoja_049560, glysoja_049644, glysoja_049857, glysoja_050006, glysoja_050008, glysoja_050040, glysoja_050124, glysoja_050161, glysoja_050272, glysoja_050296, glysoja_050310, glysoja_050361
